Protein biosynthesis > ribosome biogenesis > large ribosomal subunit (LSU) > LSU proteome > component RPL35a
Spirodela polyrhiza, MapMan bin assignment (PLAZA 5.0)

Identifier: 17.1.2.1.36
Parent bin: Protein biosynthesis > ribosome biogenesis > large ribosomal subunit (LSU) > LSU proteome

Genes assigned to this bin (3):
- Spipo10G0045700
- Spipo10G0046100
- Spipo5G0026200
